phosphatidylcholine biosynthesis I in Scytosiphon promiscuus
Subsystem of fwgem Scytosiphon promiscuus MALE, a genome-scale metabolic model of Scytosiphon promiscuus. It holds 3 reactions and 9 genes.

- choline + ATP => H+ + phosphocholine + ADP in the cytosol. ATP:choline phosphotransferase, encoded by (S_promiscuus_M_contig23_6791_1) or (S_promiscuus_M_contig14_3078_1) or (S_promiscuus_M_contig10_925_1) or (S_promiscuus_M_contig16_3459_1) or (S_promiscuus_M_contig51_15134_1 and S_promiscuus_M_contig14_3078_1).
- CTP + phosphocholine + H+ => CDP-choline + diphosphate in the cytosol. CTP:choline-phosphate cytidylyltransferase, encoded by (S_promiscuus_M_contig14_2807_1) or (S_promiscuus_M_contig11_1716_1).
- a 1,2-diacyl-sn-glycerol + CDP-choline <=> a phosphatidylcholine + CMP + H+ in the cytosol. diacylglycerol cholinephosphotransferase, encoded by (S_promiscuus_M_contig4_12414_1) or (S_promiscuus_M_contig20_5791_1).